Carbohydrate-active enzymes of one genome, by CAZy family (locus or protein name [GenBank protein]).
Glycoside Hydrolases (GH) in 23 proteins; GlycosylTransferases (GT) in 27 proteins; Carbohydrate Esterases (CE) in 3 proteins; Auxiliary Activitys (AA) in 1 proteins; Carbohydrate-Binding Modules (CBM) in 4 proteins

GH3
  NCTC11531_02605 [VEE03398.1]
  NCTC11531_00345 (NagZ) [VEE01186.1]
  NCTC11531_01065 (YbbD) [VEE01885.1]
GH5
  NCTC11531_03491 [VEE04273.1]
GH15
  NCTC11531_02953 [VEE03740.1]
GH17
  NCTC11531_03305 [VEE04089.1]
GH18
  NCTC11531_00052 [VEE00900.1]
GH23
  NCTC11531_00637 (SlT) [VEE01464.1]
GH23+CBM50+CBM50+CBM50
  NCTC11531_01202 (MltD) [VEE02022.1]
GH28
  NCTC11531_01467 (Peha_2) [VEE02275.1]
  NCTC11531_01203 (Peha_1) [VEE02023.1]
  NCTC11531_01753 (fragment) [VEE02560.1]
GH37
  NCTC11531_03641 (TreF) [VEE04420.1]
GH45
  NCTC11531_02499 (CelB) [VEE03293.1]
GH102
  NCTC11531_03213 (Mlta_3) [VEE03997.1]
  NCTC11531_01398 (Mlta_1) [VEE02206.1]
  NCTC11531_02341 (Mlta_2) [VEE03139.1]
GH103
  NCTC11531_01321 (Mltb_2) [VEE02138.1]
  NCTC11531_00142 (Mltb_1) [VEE00990.1]
GHnc
  NCTC11531_01405 [VEE02213.1]
  NCTC11531_01436 [VEE02244.1]
  NCTC11531_01551 [VEE02358.1]
  NCTC11531_01827 [VEE02633.1]
GT2
  NCTC11531_03143 (Yfdh_2) [VEE03928.1]
  NCTC11531_00400 [VEE01240.1]
  NCTC11531_03252 [VEE04036.1]
  NCTC11531_00806 [VEE01632.1]
  NCTC11531_00229 (Yfdh_1) [VEE01077.1]
  NCTC11531_00236 (HyaD) [VEE01084.1]
  NCTC11531_02131 [VEE02933.1]
  NCTC11531_03265 (KfoC) [VEE04049.1]
  NCTC11531_00429 (PgaC) [VEE01268.1]
GT4
  NCTC11531_00240 [VEE01088.1]
  NCTC11531_03245 (Msha_2) [VEE04029.1]
  NCTC11531_03247 [VEE04031.1]
  NCTC11531_03244 [VEE04028.1]
  NCTC11531_00238 (Msha_1) [VEE01086.1]
  NCTC11531_03267 [VEE04051.1]
GT4+GT4
  NCTC11531_03257 [VEE04041.1]
GT9
  NCTC11531_00374 (RfaQ) [VEE01214.1]
GT19
  NCTC11531_01515 (LpxB) [VEE02322.1]
GT28
  NCTC11531_02143 (MurG) [VEE02945.1]
GT30
  NCTC11531_00581 (KdtA) [VEE01411.1]
GT51
  NCTC11531_00907 (MrcA) [VEE01733.1]
  NCTC11531_01663 (PbpC) [VEE02470.1]
GT88
  NCTC11531_01634 (fragment) [VEE02441.1]
  NCTC11531_01784 (fragment) [VEE02590.1]
GT119
  NCTC11531_02908 (FtsW) [VEE03695.1]
  NCTC11531_01518 (RodA) [VEE02325.1]
GT121
  NCTC11531_02130 [VEE02932.1]
CE4
  NCTC11531_01372 [VEE02180.1]
CE9
  NCTC11531_01048 (NagA) [VEE01868.1]
CE11
  NCTC11531_02901 (LpxC) [VEE03688.1]
AA10
  NCTC11531_02504 [VEE03298.1]
CBM50
  NCTC11531_00370 (AmiB) [VEE01210.1]
  NCTC11531_00660 [VEE01487.1]
  NCTC11531_01191 (NlpD) [VEE02011.1]

This is Legionella oakridgensis NCTC11531.